Organism: Ramlibacter rhizophilus. Proteins placed by automatic annotation (unreviewed entries).

Sub-pathway: D-glyceraldehyde 3-phosphate and glycerone phosphate from D-glucose
Step 2 of 4: glucose-6-phosphate isomerase (EC 5.3.1.9). Genes: pgi (EZ242_17535, A0A4Z0BET4)
  alpha-D-glucose 6-phosphate = beta-D-fructose 6-phosphate [RHEA:11816]
Step 4 of 4: fructose-bisphosphate aldolase (EC 4.1.2.13). Genes: EZ242_15465 (A0A4Z0BHI8)
  beta-D-fructose 1,6-bisphosphate = D-glyceraldehyde 3-phosphate + dihydroxyacetone phosphate [RHEA:14729]

Sub-pathway: D-glyceraldehyde 3-phosphate from glycerone phosphate
Step 1 of 1: triose-phosphate isomerase (EC 5.3.1.1). Genes: tpiA (EZ242_02420, A0A4Z0C1E2)
  D-glyceraldehyde 3-phosphate = dihydroxyacetone phosphate [RHEA:18585]

Sub-pathway: pyruvate from D-glyceraldehyde 3-phosphate
Step 2 of 5: phosphoglycerate kinase (EC 2.7.2.3). Genes: pgk (EZ242_15480, A0A4Z0BEY1)
  (2R)-3-phosphoglycerate + ATP = (2R)-3-phospho-glyceroyl phosphate + ADP [RHEA:14801]
Step 3 of 5: phosphoglycerate mutase (2,3-diphosphoglycerate-dependent) (EC 5.4.2.11); phosphoglycerate mutase (2,3-diphosphoglycerate-independent) (EC 5.4.2.12). Genes: gpmA (EZ242_08985, A0A4Z0BQ99)
  (2R)-2-phosphoglycerate = (2R)-3-phosphoglycerate [RHEA:15901]
Step 4 of 5: phosphopyruvate hydratase (EC 4.2.1.11). Genes: eno (EZ242_18925, A0A4Z0BEE9)
  (2R)-2-phosphoglycerate = phosphoenolpyruvate + H2O [RHEA:10164]
Step 5 of 5: pyruvate kinase (EC 2.7.1.40). Genes: pyk (EZ242_15470, A0A4Z0BGF7)
  pyruvate + ATP = phosphoenolpyruvate + ADP + H(+) [RHEA:18157]

Pathway: glycolysis (carbohydrate degradation) in Ramlibacter rhizophilus.
